Citrate cycle (TCA cycle) in unclassified Lachnospiraceae (metagenomic species pangenome msp_0579)
Subsystem of Gut microbiome atlas model msp_0579, a genome-scale metabolic model of unclassified Lachnospiraceae (metagenomic species pangenome msp_0579). It holds 8 reactions.
The model file names no subsystems; reactions are grouped by the subsystem or pathway that their identifiers have in BiGG, VMH, KEGG or MetaCyc, so a group may be only a fragment of its pathway.

- H+ + Oxalosuccinate -> CO2 + 2-Oxoglutarate in the cytosol. Oxalosuccinate:NADP+ oxidoreductase (decarboxylating) (EC 1.1.1.42), no gene assigned.
- ATP + Pyruvate + H2CO3 <-> ADP + Phosphate + Oxaloacetate + H+ in the cytosol. Pyruvate:carbon-dioxide ligase (ADP-forming) (EC 6.4.1.1), no gene assigned.
- H2O + Acetyl-CoA + Oxaloacetate -> CoA + H+ + Citrate in the cytosol. Citrate oxaloacetate-lyase ((pro-3S)-CH2COO- -> acetyl-CoA) (EC 2.3.3.1, 2.3.3.3, 4.1.3.7), no gene assigned.
- Citrate <-> H2O + cis-Aconitate in the cytosol. citrate hydro-lyase (EC 4.2.1.3, 4.2.1.4), no gene assigned.
- Isocitrate <-> H2O + cis-Aconitate in the cytosol. isocitrate hydro-lyase (EC 4.2.1.3), no gene assigned.
- L-Malate <-> H2O + Fumarate in the cytosol. (S)-Malate hydro-lyase (EC 4.2.1.2), no gene assigned.
- Succinate + Q <-> Fumarate + QH2 in the cytosol. Succinate:ubiquinone oxidoreductase (EC 1.3.5.1), no gene assigned.
- NADPH + H+ + Oxalosuccinate -> NADP + Isocitrate in the cytosol. Isocitrate:NADP+ oxidoreductase (decarboxylating) (EC 1.1.1.42), no gene assigned.